Pathway: Pancreatic cancer - Ochotona curzoniae (black-lipped pika)
KEGG pathway ocz05212
Organism: Ochotona curzoniae (black-lipped pika) (Eukaryotes > Animals > Mammals > Lagomorpha)
The steps and any description are KEGG's general ones. This genome's genes are matched to them by orthology.
Class: Human Diseases > Cancer: specific types

Infiltrating ductal adenocarcinoma is the most common malignancy of the pancreas. When most investigators use the term 'pancreatic cancer' they are referring to pancreatic ductal adenocarcinoma (PDA). Normal duct epithelium progresses to infiltrating cancer through a series of histologically defined precursors (PanINs). The overexpression of HER-2/neu and activating point mutations in the K-ras gene occur early, inactivation of the p16 gene at an intermediate stage, and the inactivation of p53, SMAD4, and BRCA2 occur relatively late. Activated K-ras engages multiple effector pathways. Although EGF receptors are conventionally regarded as upstream activators of RAS proteins, they can also act as RAS signal transducers via RAS-induced autocrine activation of the EGFR family ligands. Moreover, PDA shows extensive genomic instability and aneuploidy. Telomere attrition and mutations in p53 and BRCA2 are likely to contribute to these phenotypes. Inactivation of the SMAD4 tumour suppressor gene leads to loss of the inhibitory influence of the transforming growth factor-beta signalling pathway.

Interactions and regulation (reference wiring, genes placed by orthology)
KRAS activates PIK3CD group (PIK3CD, PIK3CA, PIK3CB, PIK3R1, PIK3R2, 121154758 [PIK3R1_2_3]), BRAF group (BRAF, RAF1, ARAF, 121166730 [ARAF]) and RALGDS.
BRAF group activates MAP2K1 by phosphorylation.
MAP2K1 activates MAPK3/MAPK1 and MAPK9/MAPK10/MAPK8 by phosphorylation.
RALGDS activates RALA/RALB.
RALA/RALB activates RALBP1 and PLD2/PLD1.
PLD2/PLD1 activates Phosphatidate.
RALBP1 inhibits RAC1 group (RAC1, CDC42, RAC2, RAC3).
Phosphatidylinositol-3,4,5-trisphosphate activates PIK3CD group, ARHGEF6 and AKT3/AKT1/AKT2.
ARHGEF6 activates RAC1/RAC2/RAC3.
RAC1/RAC2/RAC3 activates NFKB1/RELA.
AKT3/AKT1/AKT2 activates CHUK/IKBKB/IKBKG by phosphorylation.
AKT3/AKT1/AKT2 inhibits BAD and CASP9 by phosphorylation.
BAD inhibits BCL2L1.
CHUK/IKBKB/IKBKG activates NFKB1/RELA.
TGFA activates EGFR.
EGFR binds ERBB2.
EGF activates EGFR.
The complex of ERBB2 + EGFR activates JAK1.
The complex of ERBB2 + EGFR acts indirectly on PIK3CD group.
PIK3CD group activates Phosphatidylinositol-3,4,5-trisphosphate.
AKT3/AKT1/AKT2 activates BCL2L1.
AKT3/AKT1/AKT2 acts indirectly on NFKB1/RELA.
AKT3/AKT1/AKT2 activates MTOR by phosphorylation.
MTOR activates RPS6KB2/RPS6KB1.
NFKB1/RELA induces expression of VEGFA/121158611 [VEGFA].
JAK1 activates 121166575 [STAT3]/121170050 [STAT3] and STAT1 by phosphorylation.
STAT1 induces expression of VEGFA/121158611 [VEGFA].
121166575 [STAT3]/121170050 [STAT3] induces expression of VEGFA/121158611 [VEGFA].
121144792 [CDKN2A] dissociates from CDK4/CDK6 (missing interaction).
CDK4/CDK6 binds CCND1.
TP53 has lost its interaction with CDKN1A, GADD45G/GADD45A/GADD45B, BAX, BAK1, DDB2 and POLK.
The complex of CDK4/CDK6 + CCND1 phosphorylates RB1.
RB1 dissociates from E2F1/E2F2/E2F3.
TGFB1 group (TGFB1, TGFB2, TGFB3, 121153777 [TGFB1]) activates the complex of TGFBR1 + TGFBR2.
The complex of TGFBR1 + TGFBR2 activates SMAD2/SMAD3 by phosphorylation.
SMAD2/SMAD3 binds SMAD4.
TGFBR1 binds TGFBR2.
BRCA2 binds RAD51.

Genes
PIK3CD (121161475): phosphatidylinositol 4,5-bisphosphate 3-kinase catalytic subunit delta isoform isoform X1 [K00922; EC 2.7.1.153]
PIK3CA (121171187): phosphatidylinositol 4,5-bisphosphate 3-kinase catalytic subunit alpha isoform isoform X1 [K00922; EC 2.7.1.153]
PIK3CB (121172364): phosphatidylinositol 4,5-bisphosphate 3-kinase catalytic subunit beta isoform [K00922; EC 2.7.1.153]
PLD2 (121170172): (RefSeq) phospholipase D2 [K01115; EC 3.1.4.4]
PLD1 (121171291): (RefSeq) phospholipase D1 isoform X1 [K01115; EC 3.1.4.4]
CDK4 (121158194): cyclin-dependent kinase 4 [K02089; EC 2.7.11.22]
CDK6 (121145659): cyclin-dependent kinase 6 [K02091; EC 2.7.11.22]
BAD (121150199): Bcl-2-antagonist of cell death [K02158]
BAX (121154854): apoptosis regulator BAX [K02159]
NFKB1 (121146973): nuclear factor NF-kappa-B p105 subunit [K02580]
121154758: phosphatidylinositol 3-kinase regulatory subunit gamma isoform X1 [K02649]
PIK3R1 (121155633): phosphatidylinositol 3-kinase regulatory subunit alpha isoform X1 [K02649]
PIK3R2 (121163290): phosphatidylinositol 3-kinase regulatory subunit beta [K02649]
POLK (121160272): DNA polymerase kappa [K03511; EC 2.7.7.7]
EGF (121147500): pro-epidermal growth factor [K04357]
EGFR (121145630): epidermal growth factor receptor isoform X1 [K04361; EC 2.7.10.1]
BRAF (121170922): B-Raf proto-oncogene serine/threonine-protein kinase [K04365; EC 2.7.11.1]
RAF1 (121166118): RAF proto-oncogene serine/threonine-protein kinase isoform X1 [K04366; EC 2.7.11.1]
MAP2K1 (121149359): mitogen-activated protein kinase kinase 1 [K04368; EC 2.7.12.2]
MAPK3 (121151568): (RefSeq) mitogen-activated protein kinase 3 [K04371; EC 2.7.11.24]
MAPK1 (121171962): (RefSeq) mitogen-activated protein kinase 1 isoform X1 [K04371; EC 2.7.11.24]
TGFBR2 (121145181): TGF-beta receptor type-2 [K04388; EC 2.7.11.30]
RAC1 (121162778): (RefSeq) ras-related C3 botulinum toxin substrate 1 isoform X1 [K04392]
CDC42 (121156011): (RefSeq) cell division control protein 42 homolog isoform X1 [K04393]
CASP9 (121161516): caspase 9 [K04399; EC 3.4.22.62]
GADD45G (121144631): growth arrest and DNA-damage-inducible protein [K04402]
GADD45A (121155214): growth arrest and DNA-damage-inducible protein [K04402]
GADD45B (121163066): growth arrest and DNA-damage-inducible protein [K04402]
MAPK9 (121145550): mitogen-activated protein kinase 8/9/10 (c-Jun N-terminal kinase) [K04440; EC 2.7.11.24]
MAPK10 (121147366): mitogen-activated protein kinase 8/9/10 (c-Jun N-terminal kinase) [K04440; EC 2.7.11.24]
MAPK8 (121149874): mitogen-activated protein kinase 8/9/10 (c-Jun N-terminal kinase) [K04440; EC 2.7.11.24]
TP53 (121169772): tumor protein p53 [K04451]
AKT3 (121148020): RAC-gamma serine/threonine-protein kinase [K04456; EC 2.7.11.1]
AKT1 (121152823): RAC-alpha serine/threonine-protein kinase isoform X1 [K04456; EC 2.7.11.1]
AKT2 (121153647): RAC-beta serine/threonine-protein kinase isoform X1 [K04456; EC 2.7.11.1]
CHUK (121164243): inhibitor of nuclear factor kappa-B kinase subunit alpha [K04467; EC 2.7.11.10]
RAD51 (121148827): (RefSeq) DNA repair protein RAD51 homolog 1 isoform X1 [K04482]
SMAD2 (121159669): mothers against decapentaplegic homolog 2 [K04500]
SMAD4 (121159683): mothers against decapentaplegic homolog 4 [K04501]
CCND1 (121150074): G1/S-specific cyclin-D1 isoform X1 [K04503]
BCL2L1 (121157425): bcl-2-like protein 1 [K04570]
TGFBR1 (121144899): TGF-beta receptor type-1 [K04674; EC 2.7.11.30]
RPS6KB2 (121150172): ribosomal protein S6 kinase beta [K04688; EC 2.7.11.1]
RPS6KB1 (121170362): ribosomal protein S6 kinase beta [K04688; EC 2.7.11.1]
121166575: signal transducer and activator of transcription 3 [K04692]
121170050: signal transducer and activator of transcription 3 [K04692]
RELA (121150118): transcription factor p65 [K04735]
ERBB2 (121170096): (RefSeq) receptor tyrosine-protein kinase erbB-2 isoform X1 [K05083; EC 2.7.10.1]
VEGFA (121158383): vascular endothelial growth factor A [K05448]
121158611: vascular endothelial growth factor A [K05448]
ARHGEF6 (121169015): (RefSeq) rho guanine nucleotide exchange factor 6 isoform X1 [K05729]
RB1 (121163698): retinoblastoma-associated protein [K06618]
E2F3 (121147827): transcription factor E2F3 [K06620]
121144792: cyclin-dependent kinase inhibitor 2A [K06621]
CDKN1A (121158527): cyclin-dependent kinase inhibitor 1 [K06625]
MTOR (121161492): serine/threonine-protein kinase mTOR [K07203; EC 2.7.11.1]
IKBKB (121165528): inhibitor of nuclear factor kappa-B kinase subunit beta [K07209; EC 2.7.11.10]
IKBKG (121152523): inhibitor of nuclear factor kappa-B kinase subunit gamma [K07210]
KRAS (121161136): (RefSeq) GTPase KRas isoform X1 [K07827]
RALA (121145920): (RefSeq) ras-related protein Ral-A [K07834]
RALB (121155684): (RefSeq) ras-related protein Ral-B [K07835]
RAC2 (121160070): Ras-related C3 botulinum toxin substrate 2 [K07860]
RAC3 (121162607): Ras-related C3 botulinum toxin substrate 3 [K07861]
RALGDS (121172499): ral guanine nucleotide dissociation stimulator [K08732]
RALBP1 (121155803): (RefSeq) ralA-binding protein 1 isoform X1 [K08773]
TGFA (121164886): transforming growth factor, alpha [K08774]
BRCA2 (121156268): breast cancer 2 susceptibility protein [K08775]
121166730: A-Raf proto-oncogene serine/threonine-protein kinase [K08845; EC 2.7.11.1]
ARAF (121168862): A-Raf proto-oncogene serine/threonine-protein kinase [K08845; EC 2.7.11.1]
E2F2 (121156023): transcription factor E2F2 [K09389]
DDB2 (121156460): DNA damage-binding protein 2 [K10140]
JAK1 (121155224): tyrosine-protein kinase JAK1 [K11217; EC 2.7.10.2]
STAT1 (121150735): signal transducer and activator of transcription 1-alpha/beta isoform X1 [K11220]
TGFB1 (121153624): transforming growth factor beta-1 [K13375]
121153777: transforming growth factor beta-1 [K13375]
TGFB2 (121159879): transforming growth factor beta-2 [K13376]
TGFB3 (121153129): transforming growth factor beta-3 [K13377]
BAK1 (121158492): Bcl-2 homologous antagonist/killer [K14021]
E2F1 (121157404): transcription factor E2F1 [K17454]
SMAD3 (121148733): mothers against decapentaplegic homolog 3 [K23605]
